Organism: Salinimonas iocasae. Proteins placed by automatic annotation (unreviewed entries).

Sub-pathway: XMP from IMP
Step 1 of 1: IMP dehydrogenase (EC 1.1.1.205). Genes: guaB (FBQ74_05520, A0A5B7YCJ0)
  IMP + NAD(+) + H2O = XMP + NADH + H(+) [RHEA:11708]

Pathway: XMP biosynthesis via de novo pathway (purine metabolism) in Salinimonas iocasae.
